L-cysteine biosynthesis in Roseovarius faecimaris

Class: Amino-acid biosynthesis. Proteins placed by automatic annotation (unreviewed entries).

Sub-pathway: L-cysteine from L-serine
Step 1 of 2: serine O-acetyltransferase (EC 2.3.1.30). Genes: cysE (EI983_10900, A0A6I6ISE0)
  L-serine + acetyl-CoA = O-acetyl-L-serine + CoA [RHEA:24560]
